A KEGG organism pathway
Organism: Bacteroidales bacterium CF (Prokaryotes > Bacteria > Bacteroidota > unclassified Bacteroidales)
Genes are placed on KEGG's reference pathway by orthology. The organism may not use every step.

[Interactions and regulation (reference wiring, genes placed by orthology)]
- BRDCF_p1724 [acrA]/BRDCF_p1957 [acrA] binds BRDCF_p1723 [acrB].
- The complex of BRDCF_p1724 [acrA]/BRDCF_p1957 [acrA] + BRDCF_p1723 [acrB] binds aprF group (aprF, tolC, BRDCF_p37 [tolC], BRDCF_p2267 [tolC], BRDCF_p1722 [tolC], BRDCF_p1958 [tolC]).
- lpxA activates KDO2-lipid A.

[Genes]
- lytH (BRDCF_p779): putative cell wall amidase LytH [K01448; EC 3.5.1.28]
- amiB (BRDCF_p1381): N-acetylmuramoyl-L-alanine amidase AmiB [K01448; EC 3.5.1.28]
- degP (BRDCF_p958): putative serine protease do-like protein [K04771; EC 3.4.21.107]
- BRDCF_p1724: Multidrug resistance protein mdtA [K03585]
- BRDCF_p1957: hypothetical protein [K03585]
- BRDCF_p1723: Multidrug resistance protein MdtC [K18138]
- aprF (BRDCF_p178): Alkaline protease secretion protein AprF [K12340]
- tolC (BRDCF_p591): Outer Membrane Efflux Protein [K12340]
- BRDCF_p37: Outer Membrane Efflux Protein [K12340]
- BRDCF_p2267: Outer Membrane Efflux Protein [K12340]
- BRDCF_p1722: Outer membrane protein tolC [K12340]
- BRDCF_p1958: Outer Membrane Efflux Protein [K12340]
- lpxA (BRDCF_p732): Acyl-[acyl-carrier-protein]--UDP-N-acetylglucosamine O-acyltransferase [K00677; EC 2.3.1.129]

Name of this pathway: Cationic antimicrobial peptide (CAMP) resistance - Bacteroidales bacterium CF
KEGG pathway bacc01503
Class: Human Diseases > Drug resistance: antimicrobial
